Reactions with no subsystem in Faecalibacterium prausnitzii A2 165
Subsystem of AGORA2 Faecalibacterium prausnitzii A2 165, a genome-scale metabolic model of Faecalibacterium prausnitzii A2 165, version 2.01. It holds 9 reactions and 16 genes.

- ADP [cytosol] + 4 H+ [extracellular space] + phosphate [cytosol] → ATP [cytosol] + H2O [cytosol] + 3 H+ [cytosol]. ATP synthase (four protons for one ATP) (EC 3.6.3.14), encoded by (411483.3.peg.1208 and 411483.3.peg.1209 and 411483.3.peg.1210 and 411483.3.peg.1211 and 411483.3.peg.1212 and 411483.3.peg.1213) or (411483.3.peg.22 and 411483.3.peg.23 and 411483.3.peg.25 and 411483.3.peg.26 and 411483.3.peg.27 and 411483.3.peg.28 and 411483.3.peg.29). MetaNetX MNXR81785.
- 4 L-cysteine + O2 → 2 L-cystine + 2 H2O in the extracellular space. Extracellular electron shuttle, cysteine to oxygen, F. prausnitzii specific, no gene assigned.
- 2 L-cysteine + Riboflavin ⇌ L-cystine + Reduced riboflavin in the extracellular space. Extracellular electron shuttle, riboflavin to cysteine, F. prausnitzii specific, no gene assigned.
- O2 + 2 Reduced riboflavin → 2 H2O + 2 Riboflavin in the extracellular space. Aerobic reductase, extracellular (Riboflavin), encoded by 411483.3.1196_21.peg or 411483.3.2312.peg.
- 2 Reduced glutathione + Riboflavin ⇌ Oxidized glutathione + Reduced riboflavin in the extracellular space. Extracellular electron shuttle, riboflavin to glutathione, F. prausnitzii specific, no gene assigned.
- H+ [cytosol] + NADH [cytosol] + Riboflavin [extracellular space] → NAD+ [cytosol] + Reduced riboflavin [extracellular space]. flavin reductase (NAD), extracellular, no gene assigned.
- 4 Reduced glutathione + O2 → 2 Oxidized glutathione + 2 H2O in the extracellular space. Extracellular electron shuttle, glutathione to oxygen, F. prausnitzii specific, no gene assigned.
- H+ + NADH + Riboflavin → NAD+ + Reduced riboflavin in the cytosol. flavin reductase (NAD) (EC 1.5.1.36, 1.5.1.41), encoded by g.1372.peg.2686. MetaNetX MNXR82867.
- 0.0079397 10-Formyltetrahydrofolate + 0.0079397 2-Demethylmenaquinone 8 + 0.0079397 5-Methyltetrahydrofolate + 0.0079397 acyl carrier protein + 0.0018061 Peptidoglycan polymer (n subunits) + 0.0079397 Adenosylcobalamin + 0.0018061 Anteisoheptadecanoyllipoteichoic acid (n=24), linked, unsubstituted + 0.0018061 Anteisoheptadecanoyllipoteichoic acid (n=24), linked, N-acetyl-D-glucosamine + 0.0018061 Anteisoheptadecanoyllipoteichoic acid (n=24), linked, D-alanine substituted + 0.0018061 Anteisoheptadecanoyllipoteichoic acid (n=24), linked, glucose substituted + 0.26756 L-alanine + 0.0079397 S-Adenosyl-L-methionine + 0.1934 L-arginine + 0.14833 L-asparagine + 0.14833 L-aspartate + 41.2914 ATP + 0.0079397 calcium(2+) + 0.0079397 Chloride + 0.0085871 cardiolipin (tetraoctadecanoyl, n-C18:0) + 0.0085871 cardiolipin (14-methyl-hexadecanoyl, anteiso-C17) + 0.0085871 cardiolipin (15-methyl-hexadecanoyl, iso-C17) + 0.0079397 CoA + 0.0079397 Co2+ + 0.026124 CTP + 0.0079397 Cu2+ + 0.056954 L-cysteine + 0.011764 dATP + 0.015107 dCTP + 0.015107 dGTP + DNA replication + 0.011764 dTTP + 0.0079397 FAD + 0.0079397 Fe2+ + 0.0079397 Fe3+ + 0.26101 L-glutamine + 0.26101 L-glutamate + 0.40933 Glycine + 0.0018061 glycerol teichoic acid (n=45), linked, unsubstituted + 0.0018061 glycerol teichoic acid (n=45), linked, D-ala substituted + 0.0018061 glycerol teichoic acid (n=45), linked, glucose substituted + 0.0079397 Reduced glutathione + 0.042403 GTP + 41.257 H+ + 0.081948 L-histidine + 0.0018061 Isoheptadecanoyllipoteichoic acid (n=24), linked, unsubstituted + 0.0018061 Isoheptadecanoyllipoteichoic acid (n=24), linked, N-acetyl-D-glucosamine + 0.0018061 Isoheptadecanoyllipoteichoic acid (n=24), linked, D-alanine substituted + 0.0018061 Isoheptadecanoyllipoteichoic acid (n=24), linked, glucose substituted + 0.27043 L-isoleucine + 0.0079397 potassium + 0.34746 L-leucine + 0.3237 L-lysine + 0.1135 L-methionine + 0.0079397 magnesium + 0.0079397 Mn2+ + 0.0079397 Menaquinone 8 + 0.0079397 NAD+ + 0.0079397 NADP+ + 0.0085871 phosphatidylethanolamine (dioctadecanoyl, n-C18:0) + 0.0085871 Phosphatidylethanolamine (14-methyl-hexadecanoyl, anteiso-C17) + 0.0085871 Phosphatidylethanolamine (15-methyl-hexadecanoyl, iso-C17) + 0.0085871 Phosphatidylglycerol (dioctadecanoyl, n-C18:0) + 0.0085871 Phosphatidylglycerol (14-methyl-hexadecanoyl, anteiso-C17) + 0.0085871 Phosphatidylglycerol (15-methyl-hexadecanoyl, iso-C17) + 0.17619 L-phenylalanine + 0.0079397 Protoheme + 0.16103 L-proline + Protein biosynthesis + 0.0079397 Putrescine + 0.0079397 Pyridoxal 5-phosphate + 0.0079397 Ubiquinone-8 + 0.0079397 Riboflavin + RNA transcription + 0.21675 L-serine + 0.0079397 Siroheme + 0.0079397 sulfate + 0.0079397 Spermidine + 0.0018061 Stearoyllipoteichoic acid (n=24), linked, unsubstituted + 0.0018061 Stearoyllipoteichoic acid (n=24), linked, N-acetyl-D-glucosamine + 0.0018061 Stearoyllipoteichoic acid (n=24), linked, D-alanine substituted + 0.0018061 Stearoyllipoteichoic acid (n=24), linked, glucose substituted + 0.0018061 minor teichoic acid (acetylgalactosamine glucose phosphate, n=30) + 0.0079397 5,6,7,8-Tetrahydrofolate + 0.0079397 Thiamine diphosphate + 0.18684 L-threonine + 0.054496 L-tryptophan + 0.11104 L-tyrosine + 0.0018061 Undecaprenyl diphosphate + 0.028225 UTP + 0.30772 L-valine + 0.0079397 Zinc → 0.0072242 Peptidoglycan polymer (n-1 subunits) + 41.257 ADP + 0.0079397 apoprotein + Produced biomass + 0.0079397 Cobinamide + 0.0079397 5,6-Dimethylbenzimidazole + 45.354 H2O + 41.2491 phosphate + 0.18489 Diphosphate in the cytosol. biomass223, no gene assigned.